NAD(+) biosynthesis in Thalassiosira oceanica

Class: Cofactor biosynthesis. Proteins placed by automatic annotation (unreviewed entries).

Sub-pathway: NAD(+) from deamido-NAD(+) (L-Gln route)
Step 1 of 1: NAD(+) synthase (glutamine-hydrolyzing) (EC 6.3.5.1). Genes: THAOC_29230 (K0RY16)
  deamido-NAD(+) + L-glutamine + ATP + H2O = L-glutamate + AMP + diphosphate + NAD(+) + H(+) [RHEA:24384]

Sub-pathway: iminoaspartate from L-aspartate (oxidase route)
Step 1 of 1: L-aspartate oxidase (EC 1.4.3.16). Genes: THAOC_07523 (K0SXB9)
  L-aspartate + O2 = iminosuccinate + H2O2 [RHEA:25876]

Sub-pathway: nicotinate D-ribonucleotide from nicotinate
Step 1 of 1: nicotinate phosphoribosyltransferase (EC 6.3.4.21). Genes: THAOC_34051 (K0R457), THAOC_34052 (K0RDY3)
  5-phospho-alpha-D-ribose 1-diphosphate + nicotinate + ATP + H2O = nicotinate beta-D-ribonucleotide + ADP + phosphate + diphosphate [RHEA:36163]

Sub-pathway: nicotinate D-ribonucleotide from quinolinate
Step 1 of 1: nicotinate-nucleotide diphosphorylase (carboxylating) (EC 2.4.2.19). Genes: THAOC_12294 (K0T8H1)
  nicotinate beta-D-ribonucleotide + CO2 + diphosphate = quinolinate + 5-phospho-alpha-D-ribose 1-diphosphate + 2 H(+) [RHEA:12733]

Not placed at a step:
Other members. Genes: THAOC_11162 (K0T367)
